Organism: Alteriqipengyuania lutimaris. Proteins placed by automatic annotation (unreviewed entries).

Sub-pathway: FAD from FMN
Step 1 of 1: FAD synthase (EC 2.7.7.2); riboflavin kinase (EC 2.7.1.26). Genes: DL238_02820 (A0A395LJ06)
  FMN + ATP + H(+) = FAD + diphosphate [RHEA:17237]
  riboflavin + ATP = FMN + ADP + H(+) [RHEA:14357]

Pathway: FAD biosynthesis (cofactor biosynthesis) in Alteriqipengyuania lutimaris.
